One subsystem of KBase model GCF_000151105.2, a genome-scale metabolic model of Thermococcus barophilus MP: 22 reactions and 24 genes.
The model file names no subsystems; reactions are grouped by the subsystem or pathway that their identifiers have in BiGG, VMH, KEGG or MetaCyc, so a group may be only a fragment of its pathway.

reaction | equation | compartment | EC | gene rule | PMID
ATP:L-aspartate 4-phosphotransferase | ATP + L-Aspartate ⇌ ADP + 4-Phospho-L-aspartate | cytosol | 2.7.2.4 | TERMP_RS02080 | -
L-Aspartate-4-semialdehyde:NADP+ oxidoreductase (phosphorylating) | NADPH + H+ + 4-Phospho-L-aspartate → NADP + Phosphate + L-Aspartate4-semialdehyde | cytosol | 1.2.1.11 | asd | -
L-Homoserine:NAD+ oxidoreductase | NAD + L-Homoserine ⇌ NADH + H+ + L-Aspartate4-semialdehyde | cytosol | 1.1.1.3 | TERMP_RS00415 | -
L-Homoserine:NADP+ oxidoreductase | NADP + L-Homoserine ⇌ NADPH + H+ + L-Aspartate4-semialdehyde | cytosol | 1.1.1.3 | TERMP_RS00415 | -
ATP:(R)-glycerate 3-phosphotransferase | ATP + Glycerate ⇌ ADP + H+ + 3-Phosphoglycerate | cytosol | 2.7.1.31 | TERMP_RS04045 | -
3-Phospho-D-glycerate:NAD+ 2-oxidoreductase | NAD + 3-Phosphoglycerate ⇌ NADH + H+ + 3-Phosphonooxypyruvate | cytosol | 1.1.1.95 | TERMP_RS07780 | -
Sarcosine:oxygen oxidoreductase (demethylating) | H2O + O2 + Sarcosine → H2O2 + Glycine + Formaldehyde | cytosol | 1.5.3.1 | TERMP_RS04860 and TERMP_RS04880 and TERMP_RS01115 and TERMP_RS04875 | -
5,10-Methylenetetrahydrofolate:glycine hydroxymethyltransferase | H2O + Glycine + 5-10-Methylenetetrahydrofolate ⇌ L-Serine + Tetrahydrofolate | cytosol | 2.1.2.1 | glyA | -
L-serine hydro-lyase [adding 1-C-(indol-3-yl)glycerol 3-phosphate; L-tryptophan and glyceraldehyde-3-phosphate-forming] | L-Serine + Indoleglycerol phosphate → H2O + L-Tryptophan + Glyceraldehyde3-phosphate | cytosol | 4.2.1.20 | - | -
S-aminomethyldihydrolipoylprotein:(6S)-tetrahydrofolate aminomethyltransferase (ammonia-forming) | Tetrahydrofolate + S-Aminomethyldihydrolipoylprotein → NH3 + 5-10-Methylenetetrahydrofolate + Dihydrolipolprotein | cytosol | 2.1.2.10 | gcvH and gcvT | -
dihydrolipoylprotein:NAD+ oxidoreductase | NAD + Dihydrolipolprotein ⇌ NADH + H+ + Lipoylprotein | cytosol | 1.8.1.4 | gcvH or (gcvPA and gcvH and gcvPB) | -
glycine:lipoylprotein oxidoreductase (decarboxylating and acceptor-aminomethylating) | Glycine + H+ + Lipoylprotein → CO2 + S-Aminomethyldihydrolipoylprotein | cytosol | 1.4.4.2 | gcvPB or gcvPA | -
Acetyl-CoA:glycine C-acetyltransferase | Acetyl-CoA + Glycine ⇌ CoA + L-2-Amino-acetoacetate | cytosol | 2.3.1.29 | kbl | -
L-Threonine:NAD+ oxidoreductase | NAD + L-Threonine ⇌ NADH + H+ + L-2-Amino-acetoacetate | cytosol | 1.1.1.103 | tdh | -
Succinyl-CoA:glycine C-succinyl-transferase(decarboxylating) | Glycine + H+ + Succinyl-CoA → CoA + CO2 + 5-Aminolevulinate | cytosol | 2.3.1.37 | - | -
D-Glycerate:NADP+ 2-oxidoreductase | NADP + Glycerate ⇌ NADPH + H+ + Hydroxypyruvate | cytosol | 1.1.1.79, 1.1.1.81 | gyaR | -
D-Glycerate:NAD+ 2-oxidoreductase | NAD + Glycerate ⇌ NADH + H+ + Hydroxypyruvate | cytosol | 1.1.1.26, 1.1.1.29, 1.1.1.81 | gyaR | -
ATP:L-homoserine O-phosphotransferase | ATP + L-Homoserine ⇌ ADP + H+ + O-Phospho-L-homoserine | cytosol | 2.7.1.39 | TERMP_RS02075 | -
O-phospho-L-homoserine phosphate-lyase (adding water;L-threonine-forming) | H2O + O-Phospho-L-homoserine → Phosphate + L-Threonine | cytosol | 4.2.3.1, 4.2.99.2 | thrC and thrC and TERMP_RS01260 and thrC | -
L-threonine ammonia-lyase (2-oxobutanoate-forming) | L-Threonine → NH3 + 2-Oxobutyrate | cytosol | 4.3.1.19 | - | -
O-phospho-L-serine phosphohydrolase | H2O + phosphoserine → Phosphate + L-Serine | cytosol | 3.1.3.3 | TERMP_RS06070 and TERMP_RS08865 and TERMP_RS11240 | -
L-cystathionine cysteine-lyase (deaminating; 2-oxobutanoate-forming) | H2O + Cystathionine → NH3 + L-Cysteine + 2-Oxobutyrate | cytosol | 4.4.1.1 | TERMP_RS06865 | -

Genes: gcvH, gcvPA, gcvPB, TERMP_RS02080, TERMP_RS04045, glyA, TERMP_RS04860, TERMP_RS04880, TERMP_RS01115, TERMP_RS04875, TERMP_RS00415, asd, gyaR, TERMP_RS02075, TERMP_RS06070, TERMP_RS08865, TERMP_RS11240, thrC, TERMP_RS01260, TERMP_RS07780, gcvT, tdh, TERMP_RS06865, kbl

Subsystem: Glycine, serine and threonine metabolism